L-cysteine biosynthesis in Thalassovita mangrovi

Class: Amino-acid biosynthesis. Proteins placed by automatic annotation (unreviewed entries).

Sub-pathway: L-cysteine from L-serine
Step 1 of 2: serine O-acetyltransferase (EC 2.3.1.30). Genes: cysE (GR167_02450, A0A6L8LIA5)
  L-serine + acetyl-CoA = O-acetyl-L-serine + CoA [RHEA:24560]
Step 2 of 2: cysteine synthase (EC 2.5.1.47). Genes: cysK (GR167_02435, A0A6L8LDL8)
  O-acetyl-L-serine + hydrogen sulfide = L-cysteine + acetate [RHEA:14829]
